# Coenzyme metabolism > chlorophyll metabolism > chlorophyll catabolism > PAO-phyllobilin pathway > magnesium dechelatase (SGR)

Organism: Lupinus albus
Source: MapMan bin assignment (PLAZA 5.0)

Genes assigned to this bin (4):
- Lalb_Chr09g0324681
- Lalb_Chr11g0066271
- Lalb_Chr16g0379931
- Lalb_Chr05g0214731

Identifier: 7.13.2.5.1
Parent bin: Coenzyme metabolism > chlorophyll metabolism > chlorophyll catabolism > PAO-phyllobilin pathway
